A KEGG organism pathway
Organism: Achromobacter mucicolens (Prokaryotes > Bacteria > Betaproteobacteria > Achromobacter)
Derived from the reference map by orthology, which does not show that the pathway is active here.

[Reactions]
* 2,5-Dioxopentanoate => 2-Oxoglutarate. 2,5-Dioxopentanoate + NADP+ + H2O <=> 2-Oxoglutarate + NADPH + H+ (R00264, EC 1.2.1.26). Catalysed by 2,5-dioxopentanoate dehydrogenase: PE062_10385.
* D-Arginine => 5-Guanidino-2-oxopentanoate. D-Arginine + Acceptor + H2O <=> 5-Guanidino-2-oxopentanoate + Ammonia + Reduced acceptor (R11018, EC 1.4.99.6). Catalysed by D-arginine dehydrogenase: PE062_02320.
* D-Ornithine <=> 5-Amino-2-oxopentanoic acid. D-Ornithine + 2-Oxo acid <=> 5-Amino-2-oxopentanoic acid + D-Amino acid (R02459, EC 2.6.1.21). Catalysed by D-alanine transaminase: PE062_22850.
* D-Arginine <=> 5-Guanidino-2-oxopentanoate. D-Arginine + 2-Oxo acid <=> 5-Guanidino-2-oxopentanoate + D-Amino acid (R02924, EC 2.6.1.21). Catalysed by D-alanine transaminase: PE062_22850.
* L-Alanine <=> D-Alanine (R00401, EC 5.1.1.1). Catalysed by alanine racemase: alr (PE062_12955).
* D-Alanine <=> Pyruvate. D-Alanine + 2-Oxoglutarate <=> Pyruvate + D-Glutamate (R01148, EC 2.6.1.21). Catalysed by D-alanine transaminase: PE062_22850.
* D-Alanine => D-Alanyl-D-alanine. ATP + 2 D-Alanine <=> ADP + Orthophosphate + D-Alanyl-D-alanine (R01150, EC 6.3.2.4). Catalysed by D-alanine-D-alanine ligase: PE062_00090.
* D-Alanine <=> Pyruvate. D-Amino acid + Pyruvate <=> 2-Oxo acid + D-Alanine (R01344, EC 2.6.1.21). Catalysed by D-alanine transaminase: PE062_22850.
* D-Alanine => O-D-Alanyl-poly(ribitol phosphate). ATP + D-Alanine + Poly(ribitol phosphate) <=> AMP + Diphosphate + O-D-Alanyl-poly(ribitol phosphate) (R02718, EC 6.1.1.13). Catalysed by D-alanine--poly(phosphoribitol) ligase subunit 1: PE062_26750, PE062_03680; D-alanine--poly(phosphoribitol) ligase subunit 2: PE062_26730, PE062_03685.
* L-Aspartate <=> D-Aspartate (R00491, EC 5.1.1.13). Catalysed by aspartate racemase: PE062_09395, PE062_06335.
* D-Glutamate => UDP-N-acetylmuramoyl-L-alanyl-D-glutamate. ATP + UDP-N-acetylmuramoyl-L-alanine + D-Glutamate <=> ADP + Orthophosphate + UDP-N-acetylmuramoyl-L-alanyl-D-glutamate (R02783, EC 6.3.2.9). Catalysed by UDP-N-acetylmuramoylalanine--D-glutamate ligase: murD (PE062_00070).
* L-Glutamate <=> D-Glutamate (R00260, EC 5.1.1.3). Catalysed by glutamate racemase: murI (PE062_17480).
* D-Serine <=> Pyruvate. D-Serine <=> Pyruvate + Ammonia (R00221, EC 4.3.1.18). Catalysed by D-serine dehydratase: PE062_01915, PE062_11305.
* D-Phenylalanine => Phenylpyruvate. D-Phenylalanine + H2O + Quinone <=> Phenylpyruvate + Ammonia + Hydroquinone (R01374, EC 1.4.5.1). Catalysed by D-amino-acid dehydrogenase: PE062_05360, PE062_06265, PE062_08805.
* D-Phenylalanine <=> Phenylpyruvate. D-Phenylalanine + 2-Oxoglutarate <=> Phenylpyruvate + D-Glutamate (R01582, EC 2.6.1.21). Catalysed by D-alanine transaminase: PE062_22850.
* D-Threonine <=> Acetaldehyde + Glycine. D-Threonine <=> Glycine + Acetaldehyde (R08195, EC 4.1.2.42). Catalysed by D-threonine aldolase: PE062_24190.
* LL-2,6-Diaminoheptanedioate <=> meso-2,6-Diaminoheptanedioate (R02735, EC 5.1.1.7). Catalysed by diaminopimelate epimerase: dapF (PE062_22740).
* meso-2,6-Diaminoheptanedioate => L-Lysine. meso-2,6-Diaminoheptanedioate <=> L-Lysine + CO2 (R00451, EC 4.1.1.20). Catalysed by diaminopimelate decarboxylase: lysA (PE062_12850), lysA (PE062_23260).
* D-Lysine => 6-Amino-2-oxohexanoate. D-Lysine + 2-Oxo acid <=> 6-Amino-2-oxohexanoate + D-Amino acid (R02851, EC 2.6.1.21). Catalysed by D-alanine transaminase: PE062_22850.

[Compounds on the reference map, across all species]
Pyruvate; L-Glutamate; 2-Oxoglutarate; Oxaloacetate; Glycine; L-Alanine; L-Lysine; L-Aspartate; L-Arginine; L-Glutamine; L-Serine; L-Methionine; L-Ornithine; L-Phenylalanine; Acetaldehyde; L-Cysteine; D-Alanine; Putrescine; L-Histidine; L-Proline; Phenylpyruvate; L-Threonine; D-Glutamate; D-Aspartate; 5-Aminopentanoate; 2,5-Dioxopentanoate; D-Ornithine; N-Acetyl-L-glutamate; LL-2,6-Diaminoheptanedioate; meso-2,6-Diaminoheptanedioate; UDP-N-acetylmuramoyl-L-alanyl-D-glutamate; D-Lysine; D-Serine; D-Proline; D-Arginine; D-Cysteine; D-Glutamine; D-Threonine; D-Methionine; D-Alanyl-D-alanine; 5-Amino-2-oxopentanoic acid; Hydroxyproline; 4-Methylthio-2-oxobutanoic acid; Bacitracin; Cadaverine; D-Lombricine; 5-Oxo-D-proline; D-Phenylalanine; N-Phospho-D-lombricine; 6-Amino-2-oxohexanoate; 2-Amino-4-oxopentanoic acid; cis-4-Hydroxy-D-proline; 1-Pyrroline-2-carboxylate; 5-Guanidino-2-oxopentanoate; 5-D-Glutamyl-D-glutamyl-peptide; (2R,4S)-2,4-Diaminopentanoate; O-D-Alanyl-poly(ribitol phosphate); 1-Pyrroline-4-hydroxy-2-carboxylate; D-Alanyl-alanyl-poly(glycerolphosphate); (2R,5S)-2,5-Diaminohexanoate; N-Acetyl-D-phenylalanine; 2-Amino-5-oxohexanoate; Linatine; 2-Oxo-4-hydroxy-5-aminovalerate; Pyrrole-2-carboxylate; D-Histidine; Staphylopine; (2S)-2-Amino-4-{[(1R)-1-carboxy-2-(1H-imidazol-4-yl)ethyl]amino}butanoate; N-Acetyl-D-glutamate

Name of this pathway: D-Amino acid metabolism - Achromobacter mucicolens
KEGG pathway amui00470
Class: Metabolism > Metabolism of other amino acids

[Related pathways]
* Glycolysis / Gluconeogenesis; Citrate cycle (TCA cycle); Alanine, aspartate and glutamate metabolism; Glycine, serine and threonine metabolism; Cysteine and methionine metabolism; Lysine biosynthesis; Lysine degradation; Arginine and proline metabolism; Histidine metabolism; Phenylalanine metabolism; Peptidoglycan biosynthesis; Pyruvate metabolism
